Organism: Fragaria vesca subsp. Vesca
Source: Fvesca_vescaCyc enzyme list, placed on PMN pathways by enzyme name (computationally predicted pathway/genome database)

Reactions in order:
1. urate + NADH + H+ + dioxygen => (S)-5-hydroxyisourate + NAD+ + H2O (EC 1.14.13.113)
   enzyme: FAD-dependent urate hydroxylase, encoded by FvH4_2g15511, FvH4_1g23740, FvH4_1g23750
2. (S)-5-hydroxyisourate + H2O => (S)-2-oxo-4-hydroxy-4-carboxy-5-ureidoimidazoline + H+ (EC 3.5.2.17)
   enzyme: 5-hydroxyisourate hydrolase, encoded by FvH4_7g08020
3. H+ + (S)-2-oxo-4-hydroxy-4-carboxy-5-ureidoimidazoline => (S)-(+)-allantoin + CO2 (EC 4.1.1.97)
   enzyme: 5-hydroxy-2-oxo-4-ureido-2,5-dihydro-1H imidazole-5-carboxylate decarboxylase, encoded by FvH4_7g08020

Genes (4): FvH4_2g15511, FvH4_1g23740, FvH4_1g23750, FvH4_7g08020

This is the pathway urate conversion to allantoin II

Identifier: PWY-7394
Pathway class: Urate Degradation
Linked pathways: (S)-(+)-allantoin -> Allantoin Degradation
Evidence in the reference record: computational

Summary (from the reference record of this pathway):
Summary from MetaCyc:

The purine degradation pathway plays an important role in nitrogen metabolism in most organisms. The final product of de novo purine biosynthesis, IMP, is degraded through sequential enzymatic steps into urate, which contains a high level of nitrogen [PMID 11891236] (see purine nucleotides degradation II (aerobic)). In most organisms, including some bacteria, plants, and certain animals, urate is metabolized via a common pathway, producing the stereospecific form (S)-(+)-allantoin as the final product [PMID 16317038]. Some organisms that are not able to degrade urate include humans, apes, birds and reptiles [PMID 16462750].

It has previously been thought that allantoin is formed from urate in a single step, catalyzed by urate oxidase. However, it is now established that the process involves three different enzymes [PMID 16462750]. In the first step of the pathway urate is oxidized to (S)-5-hydroxyisourate. There are four analogous types of urate hydroxylase enzymes, all of which hydroxylate urate to (S)-5-hydroxyisourate. The first type, encoded by the G-10284 gene, was discovered in Glycine max [PMID 16593585]. The other three types are represented by the HpxO from Klebsiella pneumoniae [PMID 19260710], HpyO from Xanthomonas campestris [PMID 23760935], and PuuD from Agrobacterium tumefaciens [PMID 26349049].

(S)-5-hydroxyisourate is relatively unstable, and indeed decomposes in vitro to yield allantoin. However, this spontaneous reaction is unlikely to be physiologically relevant, because spontaneous decomposition yields racemic allantoin, while organisms contain mostly the (S)-(+)-allantoin enantiomer.

An enzyme that catalyzes the hydrolysis of the N1-C6 bond of (S)-5-hydroxyisourate, forming (S)-2-oxo-4-hydroxy-4-carboxy-5-ureidoimidazoline, has been discovered and isolated from Glycine max [PMID 10567345]. An enzyme that catalyzes the decarboxylation of (S)-2-oxo-4-hydroxy-4-carboxy-5-ureidoimidazoline to (S)-(+)-allantoin was first discovered in mouse [PMID 16462750] and eventually purified from Klebsiella pneumoniae [PMID 20826786].
